# Predicted complex MSRB3-RBP4-SNX21
Organism: Homo sapiens
Complex Portal accession: CPX-15335

Components:
RBP4 (Retinol-binding protein 4, UniProt P02753)
MSRB3 (Methionine-R-sulfoxide reductase B3, UniProt Q8IXL7)
SNX21 (Sorting nexin-21, UniProt Q969T3)

hu.MAP: huMAP3_13398.1
Evidence: machine learning method evidence used in automatic assertion (ECO:0008004)